One subsystem of KBase model GCF_000223395.1, a genome-scale metabolic model of Pyrolobus fumarii 1A: 3 reactions and 1 gene.
The model file names no subsystems; reactions are grouped by the subsystem or pathway that their identifiers have in BiGG, VMH, KEGG or MetaCyc, so a group may be only a fragment of its pathway.

1. ATP:pyruvate,water phosphotransferase, EC 2.7.9.2
   H2O + ATP + Pyruvate -> Phosphate + AMP + Phosphoenolpyruvate + 3 H+  (cytosol)
   Genes: ppsA

2. phosphate:oxaloacetate carboxy-lyase (adding phosphate;phosphoenolpyruvate-forming), EC 4.1.1.31
   H2O + CO2 + Phosphoenolpyruvate -> Phosphate + Oxaloacetate + H+  (cytosol)

3. (S)-Malate:(acceptor) oxidoreductase, EC 1.1.5.4
   FAD + H+ + L-Malate -> Oxaloacetate + FADH2  (cytosol)

Subsystem: Pyruvate metabolism